Organism: Zophobihabitans entericus. Proteins placed by automatic annotation (unreviewed entries).

Sub-pathway: D-fructose 6-phosphate from N-acetylneuraminate
Step 5 of 5: glucosamine-6-phosphate deaminase (EC 3.5.99.6). Genes: nagB (IPMB12_02615, A0A6G9IAR6)
  alpha-D-glucosamine 6-phosphate + H2O = beta-D-fructose 6-phosphate + NH4(+) [RHEA:12172]

Pathway: N-acetylneuraminate degradation (amino-sugar metabolism) in Zophobihabitans entericus.
